Organism: Pedionomus torquatus. Proteins placed by automatic annotation (unreviewed entries).

Sub-pathway: (N(omega)-L-arginino)succinate from L-aspartate and L-citrulline
Step 1 of 1: argininosuccinate synthase (EC 6.3.4.5). Genes: Ass1 (PEDTOR_R03521, A0A7K6NQD5)
  L-citrulline + L-aspartate + ATP = 2-(N(omega)-L-arginino)succinate + AMP + diphosphate + H(+) [RHEA:10932]

Pathway: urea cycle (nitrogen metabolism) in Pedionomus torquatus.
